Organism: Podarcis muralis. Proteins placed by automatic annotation (unreviewed entries).

Sub-pathway: D-glyceraldehyde 3-phosphate and acetaldehyde from 2-deoxy-alpha-D-ribose 1-phosphate
Step 2 of 2: deoxyribose-phosphate aldolase (EC 4.1.2.4). Genes: DERA (A0A670KHH3)
  2-deoxy-D-ribose 5-phosphate = D-glyceraldehyde 3-phosphate + acetaldehyde [RHEA:12821]

Pathway: 2-deoxy-D-ribose 1-phosphate degradation (carbohydrate degradation) in Podarcis muralis.
